Phosphatidylcholine biosynthesis in Daphoenositta chrysoptera

Class: Phospholipid metabolism. Proteins placed by automatic annotation (unreviewed entries).

Sub-pathway: phosphatidylcholine from phosphocholine
Step 1 of 2: choline-phosphate cytidylyltransferase (EC 2.7.7.15). Genes: Pcyt1a (DAPCHR_R10838, A0A7K6F1Z3), Pcyt1b (DAPCHR_R06653, A0A7K6FUE9)
  phosphocholine + CTP + H(+) = CDP-choline + diphosphate [RHEA:18997]

Not placed at a step:
Member. Genes: Pemt (DAPCHR_R06267, A0A7K6FTQ0)
  1,2-di-(9Z,12Z-octadecadienoyl)-sn-glycero-3-phospho-N-methylethanolamine + S-adenosyl-L-methionine = 1,2-di-(9Z,12Z-octadecadienoyl)-sn-glycero-3-phospho-N,N-dimethylethanolamine + S-adenosyl-L-homocysteine + H(+) [RHEA:70743]
  1,2-di-(9Z,12Z,15Z-octadecatrienoyl)-sn-glycero-3-phospho-N,N-dimethylethanolamine + S-adenosyl-L-methionine = 1,2-di-(9Z,12Z,15Z-octadecatrienoyl)-sn-glycero-3-phosphocholine + S-adenosyl-L-homocysteine + H(+) [RHEA:70759]
  1,2-di-(9Z,12Z-octadecadienoyl)-sn-glycero-3-phosphoethanolamine + S-adenosyl-L-methionine = 1,2-di-(9Z,12Z-octadecadienoyl)-sn-glycero-3-phospho-N-methylethanolamine + S-adenosyl-L-homocysteine + H(+) [RHEA:70739]
  1-hexadecanoyl-2-(4Z,7Z,10Z,13Z,16Z,19Z-docosahexaenoyl)-sn-glycero-3-phospho-N-methylethanolamine + S-adenosyl-L-methionine = 1-hexadecanoyl-2-(4Z,7Z,10Z,13Z,16Z,19Z-docosahexaenoyl)-sn-glycero-3-phospho-N,N-dimethylethanolamine + S-adenosyl-L-homocysteine + H(+) [RHEA:70767]
  1-hexadecanoyl-2-(4Z,7Z,10Z,13Z,16Z,19Z-docosahexaenoyl)-sn-glycero-3-phosphoethanolamine + S-adenosyl-L-methionine = 1-hexadecanoyl-2-(4Z,7Z,10Z,13Z,16Z,19Z-docosahexaenoyl)-sn-glycero-3-phospho-N-methylethanolamine + S-adenosyl-L-homocysteine + H(+) [RHEA:70763]
  1,2-di-(9Z,12Z-octadecadienoyl)-sn-glycero-3-phospho-N,N-dimethylethanolamine + S-adenosyl-L-methionine = 1,2-di-(9Z,12Z-octadecadienoyl)-sn-glycero-3-phosphocholine + S-adenosyl-L-homocysteine + H(+) [RHEA:70747]
  1,2-di-(9Z-octadecenoyl)-sn-glycero-3-phospho-N-methylethanolamine + S-adenosyl-L-methionine = 1,2-di-(9Z-octadecenoyl)-sn-glycero-3-phospho-N,N-dimethylethanolamine + S-adenosyl-L-homocysteine + H(+) [RHEA:46112]
  1,2-di-(9Z,12Z,15Z-octadecatrienoyl)-sn-glycero-3-phospho-N-methylethanolamine + S-adenosyl-L-methionine = 1,2-di-(9Z,12Z,15Z-octadecatrienoyl)-sn-glycero-3-phospho-N,N-dimethylethanolamine + S-adenosyl-L-homocysteine + H(+) [RHEA:70755]
  1,2-di-(9Z-octadecenoyl)-sn-glycero-3-phospho-N,N-dimethylethanolamine + S-adenosyl-L-methionine = 1,2-di-(9Z-octadecenoyl)-sn-glycero-3-phosphocholine + S-adenosyl-L-homocysteine + H(+) [RHEA:70623]
  1,2-di-(9Z,12Z,15Z-octadecatrienoyl)-sn-glycero-3-phosphoethanolamine + S-adenosyl-L-methionine = 1,2-di-(9Z,12Z,15Z-octadecatrienoyl)-sn-glycero-3-phospho-N-methylethanolamine + S-adenosyl-L-homocysteine + H(+) [RHEA:70751]
  1,2-di-(9Z-octadecenoyl)-sn-glycero-3-phosphoethanolamine + S-adenosyl-L-methionine = 1,2-di-(9Z-octadecenoyl)-sn-glycero-3-phospho-N-methylethanolamine + S-adenosyl-L-homocysteine + H(+) [RHEA:70619]
  1-hexadecanoyl-2-(4Z,7Z,10Z,13Z,16Z,19Z-docosahexaenoyl)-sn-glycero-3-phospho-N,N-dimethylethanolamine + S-adenosyl-L-methionine = 1-hexadecanoyl-2-(4Z,7Z,10Z,13Z,16Z,19Z-docosahexaenoyl)-sn-glycero-3-phosphocholine + S-adenosyl-L-homocysteine + H(+) [RHEA:70771]
